Pathway: Purine metabolism - Balaenoptera musculus (blue whale)
KEGG pathway bmus00230
Organism: Balaenoptera musculus (blue whale) (Eukaryotes > Animals > Mammals > Artiodactyla)
Projected from a reference pathway through KEGG orthologs, so not all of it need apply to this organism.
Class: Metabolism > Nucleotide metabolism

## De novo purine biosynthesis, PRPP + glutamine => IMP (module M00048, complete in this genome)
1. 5-Phospho-alpha-D-ribose 1-diphosphate + L-Glutamine => 5-Phosphoribosylamine. 5-Phosphoribosylamine + Diphosphate + L-Glutamate <=> L-Glutamine + 5-Phospho-alpha-D-ribose 1-diphosphate + H2O (R01072, EC 2.4.2.14). Catalysed by amidophosphoribosyltransferase: PPAT (118895968).
2. 5-Phosphoribosylamine => 5'-Phosphoribosylglycinamide. ATP + 5-Phosphoribosylamine + Glycine <=> ADP + Orthophosphate + 5'-Phosphoribosylglycinamide (R04144, EC 6.3.4.13). Catalysed by phosphoribosylamine--glycine ligase / phosphoribosylglycinamide formyltransferase / phosphoribosylformylglycinamidine cyclo-ligase: GART (118894582).
3. 5'-Phosphoribosylglycinamide => 5'-Phosphoribosyl-N-formylglycinamide. 10-Formyltetrahydrofolate + 5'-Phosphoribosylglycinamide <=> Tetrahydrofolate + 5'-Phosphoribosyl-N-formylglycinamide (R04325, EC 2.1.2.2). Catalysed by phosphoribosylamine--glycine ligase / phosphoribosylglycinamide formyltransferase / phosphoribosylformylglycinamidine cyclo-ligase: GART.
4. 5'-Phosphoribosyl-N-formylglycinamide => 2-(Formamido)-N1-(5'-phosphoribosyl)acetamidine. ATP + 5'-Phosphoribosyl-N-formylglycinamide + L-Glutamine + H2O <=> ADP + Orthophosphate + 2-(Formamido)-N1-(5'-phosphoribosyl)acetamidine + L-Glutamate (R04463, EC 6.3.5.3). Catalysed by phosphoribosylformylglycinamidine synthase: PFAS (118887003).
5. 2-(Formamido)-N1-(5'-phosphoribosyl)acetamidine => Aminoimidazole ribotide. ATP + 2-(Formamido)-N1-(5'-phosphoribosyl)acetamidine <=> ADP + Orthophosphate + Aminoimidazole ribotide (R04208, EC 6.3.3.1). Catalysed by phosphoribosylamine--glycine ligase / phosphoribosylglycinamide formyltransferase / phosphoribosylformylglycinamidine cyclo-ligase: GART.
6. Aminoimidazole ribotide => 5-Carboxyamino-1-(5-phospho-D-ribosyl)imidazole. Reaction R07404. No gene is listed for this step.
7. 5-Carboxyamino-1-(5-phospho-D-ribosyl)imidazole <=> 1-(5-Phospho-D-ribosyl)-5-amino-4-imidazolecarboxylate. Reaction R07405. No gene is listed for this step.
  Alternative to steps 6-7: Aminoimidazole ribotide <=> 1-(5-Phospho-D-ribosyl)-5-amino-4-imidazolecarboxylate. 1-(5-Phospho-D-ribosyl)-5-amino-4-imidazolecarboxylate <=> Aminoimidazole ribotide + CO2 (R04209, EC 4.1.1.21). Catalysed by phosphoribosylaminoimidazole carboxylase / phosphoribosylaminoimidazole-succinocarboxamide synthase: PAICS (118895967).
8. 1-(5-Phospho-D-ribosyl)-5-amino-4-imidazolecarboxylate <=> 1-(5'-Phosphoribosyl)-5-amino-4-(N-succinocarboxamide)-imidazole. ATP + 1-(5-Phospho-D-ribosyl)-5-amino-4-imidazolecarboxylate + L-Aspartate <=> ADP + Orthophosphate + 1-(5'-Phosphoribosyl)-5-amino-4-(N-succinocarboxamide)-imidazole (R04591, EC 6.3.2.6). Catalysed by phosphoribosylaminoimidazole carboxylase / phosphoribosylaminoimidazole-succinocarboxamide synthase: PAICS.
9. 1-(5'-Phosphoribosyl)-5-amino-4-(N-succinocarboxamide)-imidazole <=> 1-(5'-Phosphoribosyl)-5-amino-4-imidazolecarboxamide. 1-(5'-Phosphoribosyl)-5-amino-4-(N-succinocarboxamide)-imidazole <=> Fumarate + 1-(5'-Phosphoribosyl)-5-amino-4-imidazolecarboxamide (R04559, EC 4.3.2.2). Catalysed by adenylosuccinate lyase: ADSL (118902445).
10. 1-(5'-Phosphoribosyl)-5-amino-4-imidazolecarboxamide => 1-(5'-Phosphoribosyl)-5-formamido-4-imidazolecarboxamide. 10-Formyltetrahydrofolate + 1-(5'-Phosphoribosyl)-5-amino-4-imidazolecarboxamide <=> Tetrahydrofolate + 1-(5'-Phosphoribosyl)-5-formamido-4-imidazolecarboxamide (R04560, EC 2.1.2.3). Catalysed by phosphoribosylaminoimidazolecarboxamide formyltransferase / IMP cyclohydrolase: ATIC (118898417).
11. 1-(5'-Phosphoribosyl)-5-formamido-4-imidazolecarboxamide <=> IMP. IMP + H2O <=> 1-(5'-Phosphoribosyl)-5-formamido-4-imidazolecarboxamide (R01127, EC 3.5.4.10). Catalysed by phosphoribosylaminoimidazolecarboxamide formyltransferase / IMP cyclohydrolase: ATIC.

## Adenine ribonucleotide degradation, AMP => Urate (module M00958, complete in this genome)
1. AMP => IMP. AMP + H2O <=> IMP + Ammonia (R00181, EC 3.5.4.6). Catalysed by AMP deaminase: AMPD1 (118893665), AMPD3 (118899106), AMPD2 (118904382).
2. IMP => Inosine. IMP + H2O <=> Inosine + Orthophosphate (R01126, EC 3.1.3.5). Catalysed by 5'-nucleotidase: NT5C1A (118880249), NT5C2 (118882444), NT5C (118886409), NT5M (118887294), 118906294; 5'-nucleotidase: NT5E (118904896).
3. From the substrate of step 1: AMP => Adenosine. AMP + H2O <=> Adenosine + Orthophosphate (R00183, EC 3.1.3.5). Catalysed by 5'-nucleotidase: NT5C1A, NT5C2, NT5C, NT5M, 118906294; 5'-nucleotidase: NT5E.
4. Adenosine => Inosine. Adenosine + H2O <=> Inosine + Ammonia (R01560, EC 3.5.4.4). Catalysed by adenosine deaminase: ADA (118880827); purine-nucleoside/S-methyl-5'-thioadenosine phosphorylase / adenosine deaminase: LACC1 (118884160); adenosine deaminase CECR1: ADA2 (118902228).
5. Inosine <=> Hypoxanthine. Inosine + Orthophosphate <=> Hypoxanthine + alpha-D-Ribose 1-phosphate (R01863, EC 2.4.2.1). Catalysed by purine-nucleoside phosphorylase: PNP (118891078), 118897043, 118900531; purine-nucleoside/S-methyl-5'-thioadenosine phosphorylase / adenosine deaminase: LACC1.
6. Hypoxanthine => Xanthine. Hypoxanthine + NAD+ + H2O <=> Xanthine + NADH + H+ (R01768, EC 1.17.1.4). Catalysed by xanthine dehydrogenase/oxidase: XDH (118906138). Alternatively: Hypoxanthine + Oxygen + H2O <=> Xanthine + Hydrogen peroxide (R01769, EC 1.17.3.2). Catalysed by xanthine dehydrogenase/oxidase: XDH.
7. Xanthine => Urate. Xanthine + NAD+ + H2O <=> Urate + NADH + H+ (R02103, EC 1.17.1.4). Catalysed by xanthine dehydrogenase/oxidase: XDH. Alternatively: Xanthine + H2O + Oxygen <=> Urate + Hydrogen peroxide (R02107, EC 1.17.3.2). Catalysed by xanthine dehydrogenase/oxidase: XDH.

## Adenine ribonucleotide biosynthesis, IMP => ADP,ATP (module M00049, complete in this genome)
1. IMP => N6-(1,2-Dicarboxyethyl)-AMP. GTP + IMP + L-Aspartate <=> GDP + Orthophosphate + N6-(1,2-Dicarboxyethyl)-AMP (R01135, EC 6.3.4.4). Catalysed by adenylosuccinate synthase: ADSS1 (118890736), ADSS2 (118902709).
2. N6-(1,2-Dicarboxyethyl)-AMP => AMP. N6-(1,2-Dicarboxyethyl)-AMP <=> Fumarate + AMP (R01083, EC 4.3.2.2). Catalysed by adenylosuccinate lyase: ADSL.
3. AMP <=> ADP. ATP + AMP <=> 2 ADP (R00127, EC 2.7.4.3). Catalysed by adenylate kinase: AK5 (118880884), AK7 (118891355), 118892642, AK8 (118897287), AK1 (118897414), AK4 (118898793), AK2 (118902698); adenylate kinase: AK6 (118892149); adenylate/nucleoside-diphosphate kinase: AK9 (118905308). Alternatively: Nucleoside triphosphate + AMP <=> NDP + ADP (R00333, EC 2.7.4.10). Catalysed by nucleoside-triphosphate--adenylate kinase: 118892513, AK3 (118896617).
4. ADP <=> ATP. ATP + NDP <=> ADP + Nucleoside triphosphate (R00331, EC 2.7.4.6). Catalysed by nucleoside-diphosphate kinase: NME3 (118881167), NME4 (118881967), NME1 (118886977), NME7 (118892856), NME6 (118903189); adenylate/nucleoside-diphosphate kinase: AK9.

## Guanine ribonucleotide biosynthesis, IMP => GDP,GTP (module M00050, complete in this genome)
1. IMP => Xanthosine 5'-phosphate. IMP + NAD+ + H2O <=> Xanthosine 5'-phosphate + NADH + H+ (R01130, EC 1.1.1.205). Catalysed by IMP dehydrogenase: 118894021, IMPDH1 (118901002), IMPDH2 (118903265).
2. Xanthosine 5'-phosphate => GMP. ATP + Xanthosine 5'-phosphate + Ammonia <=> AMP + Diphosphate + GMP (R01230, EC 6.3.5.2). Catalysed by GMP synthase (glutamine-hydrolysing): GMPS (118894621), 118904229. Alternatively: ATP + Xanthosine 5'-phosphate + L-Glutamine + H2O <=> AMP + Diphosphate + GMP + L-Glutamate (R01231, EC 6.3.5.2). Catalysed by GMP synthase (glutamine-hydrolysing): GMPS, 118904229.
3. GMP <=> GDP. ATP + GMP <=> ADP + GDP (R00332, EC 2.7.4.8). Catalysed by guanylate kinase: GUK1 (118892080).
4. GDP <=> GTP. ATP + GDP <=> ADP + GTP (R00330, EC 2.7.4.6). Catalysed by nucleoside-diphosphate kinase: NME3, NME4, NME1, NME7, NME6; adenylate/nucleoside-diphosphate kinase: AK9.

## Guanine ribonucleotide degradation, GMP => Urate (module M00959, complete in this genome)
1. GMP => Guanosine. GMP + H2O <=> Guanosine + Orthophosphate (R01227, EC 3.1.3.5). Catalysed by 5'-nucleotidase: NT5C1A, NT5C2, NT5C, NT5M, 118906294; 5'-nucleotidase: NT5E.
2. Guanosine <=> Guanine. Guanosine + Orthophosphate <=> Guanine + alpha-D-Ribose 1-phosphate (R02147, EC 2.4.2.1). Catalysed by purine-nucleoside phosphorylase: PNP, 118897043, 118900531; purine-nucleoside/S-methyl-5'-thioadenosine phosphorylase / adenosine deaminase: LACC1.
3. Guanine => Xanthine. Guanine + H2O <=> Xanthine + Ammonia (R01676, EC 3.5.4.3). Catalysed by guanine deaminase: GDA (118897096).
4. Xanthine => Urate. Reaction R02103 (XDH), as in step 7 of module M00958. Alternatively: Reaction R02107 (XDH), as in step 7 of module M00958.

## Deoxyribonucleotide biosynthesis, ADP/GDP/CDP/UDP => dATP/dGTP/dCTP/dUTP (module M00053, complete in this genome)
1. ADP => dADP. dADP + Thioredoxin disulfide + H2O <=> Thioredoxin + ADP (R02017, EC 1.17.4.1). Catalysed by ribonucleoside-diphosphate reductase subunit M1: RRM1 (118899367); ribonucleoside-diphosphate reductase subunit M2: RRM2B (118883704), 118897756, RRM2 (118906419).
2. dADP <=> dATP. ATP + dADP <=> ADP + dATP (R01137, EC 2.7.4.6). Catalysed by nucleoside-diphosphate kinase: NME3, NME4, NME1, NME7, NME6; adenylate/nucleoside-diphosphate kinase: AK9.
3. New starting compound: GDP => dGDP. dGDP + Thioredoxin disulfide + H2O <=> GDP + Thioredoxin (R02019, EC 1.17.4.1). Catalysed by ribonucleoside-diphosphate reductase subunit M1: RRM1; ribonucleoside-diphosphate reductase subunit M2: RRM2B, 118897756, RRM2.
4. dGDP <=> dGTP. ATP + dGDP <=> ADP + dGTP (R01857, EC 2.7.4.6). Catalysed by nucleoside-diphosphate kinase: NME3, NME4, NME1, NME7, NME6; adenylate/nucleoside-diphosphate kinase: AK9.
5. New starting compound: CDP => dCDP. dCDP + Thioredoxin disulfide + H2O <=> Thioredoxin + CDP (R02024, EC 1.17.4.1). Catalysed by ribonucleoside-diphosphate reductase subunit M1: RRM1; ribonucleoside-diphosphate reductase subunit M2: RRM2B, 118897756, RRM2.
6. dCDP => dCTP. ATP + dCDP <=> ADP + dCTP (R02326, EC 2.7.4.6). Catalysed by nucleoside-diphosphate kinase: NME3, NME4, NME1, NME7, NME6; adenylate/nucleoside-diphosphate kinase: AK9.
7. New starting compound: UDP => dUDP. dUDP + Thioredoxin disulfide + H2O <=> Thioredoxin + UDP (R02018, EC 1.17.4.1). Catalysed by ribonucleoside-diphosphate reductase subunit M1: RRM1; ribonucleoside-diphosphate reductase subunit M2: RRM2B, 118897756, RRM2.
8. dUDP => dUTP. ATP + dUDP <=> ADP + dUTP (R02331, EC 2.7.4.6). Catalysed by nucleoside-diphosphate kinase: NME3, NME4, NME1, NME7, NME6; adenylate/nucleoside-diphosphate kinase: AK9.

## Purine degradation, xanthine => urea (module M00546, partly present)
1. Xanthine => Urate. Reaction R02103 (XDH), as in step 7 of module M00958. Alternatively: Reaction R02107 (XDH), as in step 7 of module M00958.
2. Urate => 5-Hydroxyisourate. Urate + Oxygen + H2O <=> 5-Hydroxyisourate + Hydrogen peroxide (R02106, EC 1.7.3.3). Catalysed by urate oxidase: 118890940.
3. 5-Hydroxyisourate => 5-Hydroxy-2-oxo-4-ureido-2,5-dihydro-1H-imidazole-5-carboxylate. 5-Hydroxyisourate + H2O <=> 5-Hydroxy-2-oxo-4-ureido-2,5-dihydro-1H-imidazole-5-carboxylate (R06601, EC 3.5.2.17). Catalysed by 5-hydroxyisourate hydrolase: 118885606.
4. 5-Hydroxy-2-oxo-4-ureido-2,5-dihydro-1H-imidazole-5-carboxylate => (S)-Allantoin. 5-Hydroxy-2-oxo-4-ureido-2,5-dihydro-1H-imidazole-5-carboxylate <=> (S)-Allantoin + CO2 (R06604, EC 4.1.1.97). Catalysed by 2-oxo-4-hydroxy-4-carboxy-5-ureidoimidazoline decarboxylase: URAD (118884211).
5. (S)-Allantoin <=> Allantoate. Reaction R02425. No gene is listed for this step.
6. Allantoate <=> Urea. Allantoate + H2O <=> (S)-Ureidoglycolate + Urea (R02422, EC 3.5.3.4). Catalysed by allantoicase: ALLC (118905806).

## Further reactions
  D-Ribose 5-phosphate => 5-Phospho-alpha-D-ribose 1-diphosphate. ATP + D-Ribose 5-phosphate <=> AMP + 5-Phospho-alpha-D-ribose 1-diphosphate (R01049, EC 2.7.6.1). Catalysed by ribose-phosphate pyrophosphokinase: PRPS2 (118888621), PRPS1 (118888926), 118895810, PRPS1L1 (118901004).
  1-(5'-Phosphoribosyl)-5-amino-4-imidazolecarboxamide <=> 5-Amino-4-imidazolecarboxyamide. 1-(5'-Phosphoribosyl)-5-amino-4-imidazolecarboxamide + Diphosphate <=> 5-Amino-4-imidazolecarboxyamide + 5-Phospho-alpha-D-ribose 1-diphosphate (R04378, EC 2.4.2.7). Catalysed by adenine phosphoribosyltransferase: APRT (118884710).
  Hypoxanthine => IMP. IMP + Diphosphate <=> Hypoxanthine + 5-Phospho-alpha-D-ribose 1-diphosphate (R01132, EC 2.4.2.8). Catalysed by hypoxanthine phosphoribosyltransferase: 118888365, HPRT1 (118889029), 118894955, 118899808, 118900717, 118901954.
  Adenine <=> Deoxyadenosine. Deoxyadenosine + Orthophosphate <=> Adenine + 2-Deoxy-D-ribose 1-phosphate (R02557, EC 2.4.2.1). Catalysed by purine-nucleoside phosphorylase: PNP, 118897043, 118900531.
  Deoxyadenosine => dAMP. ATP + Deoxyadenosine <=> ADP + dAMP (R02089, EC 2.7.1.76). Catalysed by deoxycitidine/deoxyadenosine/deoxyguanosine kinase: DCK (118896162).
  dAMP <=> dADP. ATP + dAMP <=> ADP + dADP (R01547, EC 2.7.4.3). Catalysed by adenylate kinase: AK5, AK7, 118892642, AK8, AK1, AK4, AK2; adenylate kinase: AK6; adenylate/nucleoside-diphosphate kinase: AK9.
  dAMP <=> Deoxyadenosine. dAMP + H2O <=> Deoxyadenosine + Orthophosphate (R02088, EC 3.1.3.5, 3.1.3.89). Catalysed by 5'-nucleotidase: NT5C1A, NT5C2, NT5C, NT5M, 118906294; 5'-deoxynucleotidase: HDDC2 (118905496); 5'-nucleotidase: NT5E.
  Deoxyadenosine => Deoxyinosine. Deoxyadenosine + H2O <=> Deoxyinosine + Ammonia (R02556, EC 3.5.4.4). Catalysed by adenosine deaminase: ADA; adenosine deaminase CECR1: ADA2.
  Deoxyinosine <=> Hypoxanthine. Deoxyinosine + Orthophosphate <=> Hypoxanthine + 2-Deoxy-D-ribose 1-phosphate (R02748, EC 2.4.2.1). Catalysed by purine-nucleoside phosphorylase: PNP, 118897043, 118900531.
  Adenine => 8-Hydroxyadenine. Adenine + NAD+ + H2O <=> 8-Hydroxyadenine + NADH + H+ (R12987, EC 1.17.1.4). Catalysed by xanthine dehydrogenase/oxidase: XDH.
  8-Hydroxyadenine => 2,8-Dihydroxyadenine. 8-Hydroxyadenine + NAD+ + H2O <=> 2,8-Dihydroxyadenine + NADH + H+ (R12988, EC 1.17.1.4). Catalysed by xanthine dehydrogenase/oxidase: XDH.
  8-Hydroxyadenine => 2,8-Dihydroxyadenine. 8-Hydroxyadenine + H2O + Oxygen <=> 2,8-Dihydroxyadenine + Hydrogen peroxide (R12990, EC 1.17.3.2). Catalysed by xanthine dehydrogenase/oxidase: XDH.
  Adenine => 8-Hydroxyadenine. Adenine + H2O + Oxygen <=> 8-Hydroxyadenine + Hydrogen peroxide (R12989, EC 1.17.3.2). Catalysed by xanthine dehydrogenase/oxidase: XDH.
  AMP <=> Adenine. AMP + Diphosphate <=> Adenine + 5-Phospho-alpha-D-ribose 1-diphosphate (R00190, EC 2.4.2.7). Catalysed by adenine phosphoribosyltransferase: APRT.
  Adenosine <=> AMP. ATP + Adenosine <=> ADP + AMP (R00185, EC 2.7.1.20). Catalysed by adenosine kinase: ADK (118882352).
  Adenosine <=> Adenine. Adenosine + Orthophosphate <=> Adenine + alpha-D-Ribose 1-phosphate (R01561, EC 2.4.2.1). Catalysed by purine-nucleoside phosphorylase: PNP, 118897043, 118900531; purine-nucleoside/S-methyl-5'-thioadenosine phosphorylase / adenosine deaminase: LACC1.
  Xanthine => Xanthosine 5'-phosphate. Xanthosine 5'-phosphate + Diphosphate <=> Xanthine + 5-Phospho-alpha-D-ribose 1-diphosphate (R02142, EC 2.4.2.8). Catalysed by hypoxanthine phosphoribosyltransferase: 118888365, HPRT1, 118894955, 118899808, 118900717, 118901954.
  Xanthosine 5'-phosphate => Xanthosine. Xanthosine 5'-phosphate + H2O <=> Xanthosine + Orthophosphate (R02719, EC 3.1.3.5). Catalysed by 5'-nucleotidase: NT5C1A, NT5C2, NT5C, NT5M, 118906294; 5'-nucleotidase: NT5E.
  Xanthosine <=> Xanthine. Xanthosine + Orthophosphate <=> Xanthine + alpha-D-Ribose 1-phosphate (R02297, EC 2.4.2.1). Catalysed by purine-nucleoside phosphorylase: PNP, 118897043, 118900531.
  ADP => AMP. ADP + H2O <=> AMP + Orthophosphate (R00122, EC 3.6.1.5). Catalysed by apyrase: ENTPD1 (118882986), ENTPD8 (118896646), ENTPD3 (118903074).
  P1,P4-Bis(5'-adenosyl)tetraphosphate => ATP. P1,P4-Bis(5'-adenosyl)tetraphosphate + H2O <=> ATP + AMP (R00184, EC 3.6.1.17). Catalysed by bis(5'-nucleosidyl)-tetraphosphatase: NUDT2 (118896506).
  ATP => ADP. ATP + H2O <=> ADP + Orthophosphate (R00086, EC 3.6.1.15, 3.6.1.5, 3.6.1.-). Catalysed by adenosinetriphosphatase: ENTPD2 (118897280); apyrase: ENTPD1, ENTPD8, ENTPD3; nucleoside-triphosphatase: NTPCR (118882929).
  ATP => AMP. ATP + H2O <=> AMP + Diphosphate (R00087, EC 3.6.1.9). Catalysed by ectonucleotide pyrophosphatase/phosphodiesterase family member 1/3: ENPP1 (118904948), ENPP3 (118904949).
  ATP => 3',5'-Cyclic AMP. ATP <=> 3',5'-Cyclic AMP + Diphosphate (R00089, EC 4.6.1.1). Catalysed by adenylate cyclase 1: ADCY1 (118900990); adenylate cyclase 2: ADCY2 (118893277); adenylate cyclase 3: ADCY3 (118905966); adenylate cyclase 4: ADCY4 (118891059); adenylate cyclase 5: ADCY5 (118894820); adenylate cyclase 6: ADCY6 (118902170); adenylate cyclase 7: ADCY7 (118884739); adenylate cyclase 8: ADCY8 (118883477); adenylate cyclase 9: ADCY9 (118881054); adenylate cyclase 10: ADCY10 (118887647), 118904047.
  3',5'-Cyclic AMP => AMP. 3',5'-Cyclic AMP + H2O <=> AMP (R00191, EC 3.1.4.17, 3.1.4.53). Catalysed by cAMP-specific phosphodiesterase 4: PDE4D (118891813), PDE4A (118893039), PDE4C (118893479), PDE4B (118902032); cGMP-inhibited 3',5'-cyclic phosphodiesterase B: PDE3B (118899002); dual 3',5'-cyclic-AMP and -GMP phosphodiesterase 11: PDE11A (118898511); calcium/calmodulin-dependent 3',5'-cyclic nucleotide phosphodiesterase: PDE1A (118898546), PDE1C (118900751), PDE1B (118902630); cGMP-dependent 3',5'-cyclic phosphodiesterase: PDE2A (118899925); high affinity cAMP-specific 3',5'-cyclic phosphodiesterase 7: PDE7A (118883470), PDE7B (118905390); high affinity cAMP-specific and IBMX-insensitive 3',5'-cyclic phosphodiesterase 8: PDE8A (118890984), PDE8B (118891697); cAMP and cAMP-inhibited cGMP 3',5'-cyclic phosphodiesterase 10: PDE10A (118905154); cGMP-inhibited 3',5'-cyclic phosphodiesterase A: PDE3A (118901892).
  GMP => IMP. IMP + Ammonia + NADP+ <=> GMP + NADPH + H+ (R01134, EC 1.7.1.7). Catalysed by GMP reductase: GMPR2 (118890650), GMPR (118903346).
  Guanine => GMP. GMP + Diphosphate <=> Guanine + 5-Phospho-alpha-D-ribose 1-diphosphate (R01229, EC 2.4.2.8). Catalysed by hypoxanthine phosphoribosyltransferase: 118888365, HPRT1, 118894955, 118899808, 118900717, 118901954.
  GDP => GMP. GDP + H2O <=> GMP + Orthophosphate (R00328, EC 3.6.1.5, 3.6.1.6). Catalysed by apyrase: ENTPD1, ENTPD8, ENTPD3; ectonucleoside triphosphate diphosphohydrolase 5/6: ENTPD6 (118881908), ENTPD5 (118890301); soluble calcium-activated nucleotidase 1: CANT1 (118887257); ectonucleoside triphosphate diphosphohydrolase 4: ENTPD4 (118896708).
  dGTP => dGMP. dGTP + H2O <=> dGMP + Diphosphate (R01855, EC 3.6.1.-). Catalysed by XTP/dITP diphosphohydrolase: ITPA (118882060).
  dGMP <=> Deoxyguanosine. dGMP + H2O <=> Deoxyguanosine + Orthophosphate (R01968, EC 3.1.3.5, 3.1.3.89). Catalysed by 5'-nucleotidase: NT5C1A, NT5C2, NT5C, NT5M, 118906294; 5'-deoxynucleotidase: HDDC2; 5'-nucleotidase: NT5E.
  Deoxyguanosine <=> dGMP. ATP + Deoxyguanosine <=> ADP + dGMP (R01967, EC 2.7.1.113). Catalysed by deoxycitidine/deoxyadenosine/deoxyguanosine kinase: DCK; deoxyguanosine kinase: DGUOK (118906252).
  dGMP <=> dGDP. ATP + dGMP <=> ADP + dGDP (R02090, EC 2.7.4.8). Catalysed by guanylate kinase: GUK1.
  N6-Succino-2-amino-2'-deoxyadenylate => dZMP. N6-Succino-2-amino-2'-deoxyadenylate <=> dZMP + Fumarate (R12851, EC 4.3.2.2). Catalysed by adenylosuccinate lyase: ADSL.
  dZMP => dZDP. dZMP + ATP <=> dZDP + ADP (R12852, EC 2.7.4.8). Catalysed by guanylate kinase: GUK1.
  dZDP => dZTP. dZDP + ATP <=> dZTP + ADP (R12853, EC 2.7.4.6). Catalysed by nucleoside-diphosphate kinase: NME3, NME4, NME1, NME7, NME6.
  Deoxyguanosine <=> Guanine. Deoxyguanosine + Orthophosphate <=> Guanine + 2-Deoxy-D-ribose 1-phosphate (R01969, EC 2.4.2.1). Catalysed by purine-nucleoside phosphorylase: PNP, 118897043, 118900531.
  GTP => GDP. GTP + H2O <=> GDP + Orthophosphate (R00335, EC 3.6.1.5). Catalysed by apyrase: ENTPD1, ENTPD8, ENTPD3.
  GTP => GMP. GTP + H2O <=> GMP + Diphosphate (R00426, EC 3.6.1.9). Catalysed by ectonucleotide pyrophosphatase/phosphodiesterase family member 1/3: ENPP1, ENPP3.
  Guanosine 3'-diphosphate 5'-triphosphate <=> Guanosine 3',5'-bis(diphosphate). Guanosine 3'-diphosphate 5'-triphosphate + H2O <=> Guanosine 3',5'-bis(diphosphate) + Orthophosphate (R03409, EC 3.6.1.11). Catalysed by exopolyphosphatase: PRUNE1 (118906105).
  Guanosine 3',5'-bis(diphosphate) <=> GDP. Guanosine 3',5'-bis(diphosphate) + H2O <=> GDP + Diphosphate (R00336, EC 3.1.7.2). Catalysed by guanosine-3',5'-bis(diphosphate) 3'-pyrophosphohydrolase: HDDC3 (118890400).
  GTP => 3',5'-Cyclic GMP. GTP <=> 3',5'-Cyclic GMP + Diphosphate (R00434, EC 4.6.1.1, 4.6.1.2). Catalysed by adenylate cyclase 1: ADCY1; adenylate cyclase 2: ADCY2; adenylate cyclase 3: ADCY3; adenylate cyclase 4: ADCY4; adenylate cyclase 5: ADCY5; adenylate cyclase 6: ADCY6; adenylate cyclase 7: ADCY7; adenylate cyclase 8: ADCY8; adenylate cyclase 9: ADCY9; adenylate cyclase 10: ADCY10, 118904047; guanylate cyclase soluble subunit alpha: GUCY1A1 (118895949), GUCY1A2 (118899907); guanylate cyclase soluble subunit beta: GUCY1B1 (118895608); heat-stable enterotoxin receptor: GUCY2C (118901508); guanylate cyclase 2D/E: GUCY2D (118887321), 118899508; guanylate cyclase 2F: GUCY2F (118888335); atrial natriuretic peptide receptor 1: NPR1 (118883863); atrial natriuretic peptide receptor 2: NPR2 (118896671); guanylate cyclase 2G: 118882896.
  3',5'-Cyclic GMP => GMP. 3',5'-Cyclic GMP + H2O <=> GMP (R01234, EC 3.1.4.17, 3.1.4.35). Catalysed by rod cGMP-specific 3',5'-cyclic phosphodiesterase subunit alpha: PDE6A (118892706); cGMP-inhibited 3',5'-cyclic phosphodiesterase B: PDE3B; dual 3',5'-cyclic-AMP and -GMP phosphodiesterase 11: PDE11A; calcium/calmodulin-dependent 3',5'-cyclic nucleotide phosphodiesterase: PDE1A, PDE1C, PDE1B; rod cGMP-specific 3',5'-cyclic phosphodiesterase subunit beta: PDE6B (118895664); cone cGMP-specific 3',5'-cyclic phosphodiesterase subunit alpha': PDE6C (118883046); retinal rod rhodopsin-sensitive cGMP 3',5'-cyclic phosphodiesterase subunit delta: PDE6D (118898566); retinal rod rhodopsin-sensitive cGMP 3',5'-cyclic phosphodiesterase subunit gamma: PDE6G (118887187); retinal cone rhodopsin-sensitive cGMP 3',5'-cyclic phosphodiesterase subunit gamma: PDE6H (118902340); high affinity cGMP-specific 3',5'-cyclic phosphodiesterase 9: PDE9A (118894369); cGMP-specific 3',5'-cyclic phosphodiesterase: PDE5A (118895434); cGMP-dependent 3',5'-cyclic phosphodiesterase: PDE2A; cAMP and cAMP-inhibited cGMP 3',5'-cyclic phosphodiesterase 10: PDE10A; cGMP-inhibited 3',5'-cyclic phosphodiesterase A: PDE3A.
  GTP => P1,P4-Bis(5'-guanosyl) tetraphosphate. P1,P4-Bis(5'-guanosyl) tetraphosphate + H2O <=> GTP + GMP (R01232, EC 3.6.1.17). Catalysed by bis(5'-nucleosidyl)-tetraphosphatase: NUDT2.
  P1,P3-Bis(5'-adenosyl) triphosphate => ADP. P1,P3-Bis(5'-adenosyl) triphosphate + H2O <=> ADP + AMP (R00187, EC 3.6.1.29). Catalysed by bis(5'-adenosyl)-triphosphatase: FHIT (118904319); ectonucleotide pyrophosphatase/phosphodiesterase family member 4: ENPP4 (118903508).
  ITP => IDP. ITP + H2O <=> IDP + Orthophosphate (R00719, EC 3.6.1.5). Catalysed by apyrase: ENTPD1, ENTPD8, ENTPD3.
  IDP <=> ITP. ATP + IDP <=> ADP + ITP (R00722, EC 2.7.4.6). Catalysed by nucleoside-diphosphate kinase: NME3, NME4, NME1, NME7, NME6; adenylate/nucleoside-diphosphate kinase: AK9.
  ITP => IMP. ITP + H2O <=> IMP + Diphosphate (R00720, EC 3.6.1.66). Catalysed by XTP/dITP diphosphohydrolase: ITPA.
  IDP => IMP. IDP + H2O <=> IMP + Orthophosphate (R00961, EC 3.6.1.5, 3.6.1.6, 3.6.1.64). Catalysed by apyrase: ENTPD1, ENTPD8, ENTPD3; ectonucleoside triphosphate diphosphohydrolase 5/6: ENTPD6, ENTPD5; soluble calcium-activated nucleotidase 1: CANT1; ectonucleoside triphosphate diphosphohydrolase 4: ENTPD4; U8 snoRNA-decapping enzyme: NUDT16 (118895028).
  ADP-ribose => D-Ribose 5-phosphate. ADP-ribose + H2O <=> AMP + D-Ribose 5-phosphate (R01054, EC 3.6.1.13, 3.6.1.53). Catalysed by manganese-dependent ADP-ribose/CDP-alcohol diphosphatase: ADPRM (118886740); ADP-ribose diphosphatase / 8-oxo-dGDP phosphatase / ADP-D-ribose pyrophosphorylase: NUDT5 (118891284), 118899461; ADP-ribose diphosphatase: NUDT9 (118895414).
  alpha-D-Ribose 1-phosphate <=> D-Ribose 5-phosphate (R01057, EC 5.4.2.2, 5.4.2.7). Catalysed by phosphoglucomutase: PGM1 (118890158); phosphoglucomutase / phosphopentomutase: PGM2 (118895727).
  P1,P4-Bis(5'-xanthosyl) tetraphosphate => XTP. P1,P4-Bis(5'-xanthosyl) tetraphosphate + H2O <=> XTP + Xanthosine 5'-phosphate (R02805, EC 3.6.1.17). Catalysed by bis(5'-nucleosidyl)-tetraphosphatase: NUDT2.
  XTP => Xanthosine 5'-phosphate. XTP + H2O <=> Xanthosine 5'-phosphate + Diphosphate (R02720, EC 3.6.1.66). Catalysed by XTP/dITP diphosphohydrolase: ITPA.
  dIDP <=> dITP. ATP + dIDP <=> ADP + dITP (R03530, EC 2.7.4.6). Catalysed by nucleoside-diphosphate kinase: NME3, NME4, NME1, NME7, NME6; adenylate/nucleoside-diphosphate kinase: AK9.
  dITP => 2'-Deoxyinosine 5'-phosphate. dITP + H2O <=> 2'-Deoxyinosine 5'-phosphate + Diphosphate (R03531, EC 3.6.1.66). Catalysed by XTP/dITP diphosphohydrolase: ITPA.
  dIDP => 2'-Deoxyinosine 5'-phosphate. dIDP + H2O <=> 2'-Deoxyinosine 5'-phosphate + Orthophosphate (R10235, EC 3.6.1.64). Catalysed by U8 snoRNA-decapping enzyme: NUDT16.
  Sulfate => Adenylyl sulfate. ATP + Sulfate <=> Diphosphate + Adenylyl sulfate (R00529, EC 2.7.7.4). Catalysed by 3'-phosphoadenosine 5'-phosphosulfate synthase: PAPSS2 (118882568), PAPSS1 (118895875).
  Adenylyl sulfate => 3'-Phosphoadenylyl sulfate. ATP + Adenylyl sulfate <=> ADP + 3'-Phosphoadenylyl sulfate (R00509, EC 2.7.1.25). Catalysed by 3'-phosphoadenosine 5'-phosphosulfate synthase: PAPSS2, PAPSS1.

## Modules complete in this genome
  De novo purine biosynthesis, PRPP + glutamine => IMP (M00048)
  Adenine ribonucleotide biosynthesis, IMP => ADP,ATP (M00049)
  Guanine ribonucleotide biosynthesis, IMP => GDP,GTP (M00050)
  Deoxyribonucleotide biosynthesis, ADP/GDP/CDP/UDP => dATP/dGTP/dCTP/dUTP (M00053)
  PRPP biosynthesis, ribose-5P => PRPP (M00005)
  Guanine ribonucleotide degradation, GMP => Urate (M00959)
  Adenine ribonucleotide degradation, AMP => Urate (M00958)
